# map04900 - Podospora pseudocomata
KEGG pathway ppsd04900
Organism: Podospora pseudocomata (Eukaryotes > Fungi > Ascomycetes > Sordariomycetes)
Genes are placed on KEGG's reference pathway by orthology. The organism may not use every step.

Genes:
  TGL1 (87906319): cholesterol esterase [K01052; EC 3.1.1.13]
  QC762_205790 (87907379): uncharacterized protein [K01054; EC 3.1.1.23]
  GCH1 (87902393): GTP cyclohydrolase 1 [K01495; EC 3.5.4.16]
  gsk3 (87907897): glycogen synthase kinase 3 [K03083; EC 2.7.11.26]
  SSB1 (87902746): Heat shock protein ssb1 [K03283]
  SSA2 (87912012): Hsp70 chaperone [K03283]
  QC762_203760 (87907177): HSP90-domain-containing protein [K04079]
  tmk1 (87910898): mitogen activated protein kinase [K04371; EC 2.7.11.24]
  STE4 (87913408): G protein subunit beta [K04536]
  QC762_0099040 (87903959): hypothetical protein [K04630]
  GPA2,MOD-D (87906722): Guanine nucleotide-binding protein alpha-3 subunit [K04630]
  GPA1 (87913547): guanine nucleotide-binding protein subunit alpha [K04630]
  RPD3 (87904832): histone deacetylase [K06067; EC 3.5.1.98]
  TOR1 (87910327): phosphatidylinositol kinase-related protein kinase tor1 [K07203; EC 2.7.11.1]
  TUB2 (87910133): beta-tubulin [K07375]
  RGR1 (87905284): mediator complex subunit [K15156]
